N-acetylmuramate degradation in Clostridium acidisoli DSM 12555

Class: Amino-sugar metabolism. Proteins placed by automatic annotation (unreviewed entries).

Member: N-acetylmuramic acid 6-phosphate etherase (EC 4.2.1.126). Genes: murQ (SAMN02745134_02481, A0A1W1XNL3)
  N-acetyl-D-muramate 6-phosphate + H2O = N-acetyl-D-glucosamine 6-phosphate + (R)-lactate [RHEA:26410]
